23S rRNA modification in Candidatus Hydrogenisulfobacillus filiaventi

Genome GCA_902809825.1 (Clostridia); 4 of 12 orthologous groups present.

- RlmH, 23S rRNA pseudoU1915 N3-methylase RlmH (COG1576; EC 2.1.1.177): R50_2763 (CAB1130252.1, 148 aa)
  pseudouridine(1915) in 23S rRNA + S-adenosyl-L-methionine = N(3)-methylpseudouridine(1915) in 23S rRNA + S-adenosyl-L-homocysteine + H(+)
- RlmK, 23S rRNA G2069 N7-methylase RlmK or C1962 C5-methylase RlmI (COG1092; EC 2.1.1.264): R50_2669 (CAB1130158.1, 393 aa)
  guanosine(2069) in 23S rRNA + S-adenosyl-L-methionine = N(2)-methylguanosine(2069) in 23S rRNA + S-adenosyl-L-homocysteine + H(+)
- RlmN, 23S rRNA A2503 and tRNA A37 adenine C2-methylase RlmN (COG0820; EC 2.1.1.192): R50_1679 (CAB1129180.1, 365 aa)
  (1) adenosine(2503) in 23S rRNA + 2 reduced [2Fe-2S]-[ferredoxin] + 2 S-adenosyl-L-methionine = 2-methyladenosine(2503) in 23S rRNA + 5'-deoxyadenosine + L-methionine + 2 oxidized [2Fe-2S]-[ferredoxin] + S-adenosyl-L-homocysteine. (2) adenosine(37) in tRNA + 2 reduced [2Fe-2S]-[ferredoxin] + 2 S-adenosyl-L-methionine = 2-methyladenosine(37) in tRNA + 5'-deoxyadenosine + L-methionine + 2 oxidized [2Fe-2S]-[ferredoxin] + S-adenosyl-L-homocysteine
- RluA, 23S rRNA- or tRNA-specific pseudouridine synthase RluA (COG0564; EC 5.4.99.28;EC 5.4.99.29): R50_0979 (CAB1128485.1, 335 aa)
  uridine(32) in tRNA = pseudouridine(32) in tRNA; uridine(746) in 23S rRNA = pseudouridine(746) in 23S rRNA
Not found in this genome: RlmE (COG0293), RlmF (COG3129), RlmJ (COG2961), RlmL (COG0116), RlmM (COG2933), RlhA (COG0826), MrnC (COG1939), YhaM (COG3481)
